Tyrosine metabolism - Gulosibacter sediminis
KEGG pathway gsd00350
Organism: Gulosibacter sediminis (Prokaryotes > Bacteria > Actinomycetota > Gulosibacter)
Derived from the reference map by orthology, which does not show that the pathway is active here.
Class: Metabolism > Amino acid metabolism

Reactions:
* L-Tyrosine <=> 3-(4-Hydroxyphenyl)pyruvate. L-Tyrosine + 2-Oxoglutarate <=> 3-(4-Hydroxyphenyl)pyruvate + L-Glutamate (R00734, EC 2.6.1.1, 2.6.1.9). Catalysed by aspartate aminotransferase: M3M28_10950; histidinol-phosphate aminotransferase: M3M28_08270, M3M28_12150.
* 2-Hydroxy-5-carboxymethylmuconate semialdehyde <=> 5-Carboxymethyl-2-hydroxymuconate. 2-Hydroxy-5-carboxymethylmuconate semialdehyde + NAD+ + H2O <=> 5-Carboxymethyl-2-hydroxymuconate + NADH + H+ (R04418, EC 1.2.1.60). Catalysed by 5-carboxymethyl-2-hydroxymuconic-semialdehyde dehydrogenase: hpaE (M3M28_01585).
* Tyramine => 4-Hydroxyphenylacetaldehyde. Tyramine + H2O + Oxygen <=> 4-Hydroxyphenylacetaldehyde + Ammonia + Hydrogen peroxide (R02382, EC 1.4.3.21, 1.4.3.-). Catalysed by primary-amine oxidase: M3M28_01565; tyramine oxidase subunit B: M3M28_09390, M3M28_01650.
* 4-Hydroxyphenylacetate => 3,4-Dihydroxyphenylacetate. 4-Hydroxyphenylacetate + Oxygen + NADH + H+ <=> 3,4-Dihydroxyphenylacetate + NAD+ + H2O (R02698, EC 1.14.14.9). Catalysed by flavin reductase (NADH): M3M28_12500.
* 4-Hydroxyphenylacetaldehyde => 4-Hydroxyphenylethanol. 4-Hydroxyphenylethanol + NAD+ <=> 4-Hydroxyphenylacetaldehyde + NADH + H+ (R04304, EC 1.1.1.90). Catalysed by aryl-alcohol dehydrogenase: M3M28_03295.
* 2-Hydroxyhepta-2,4-dienedioate => 2,4-Dihydroxyhept-2-enedioate. 2-Hydroxyhepta-2,4-dienedioate + H2O <=> 2,4-Dihydroxyhept-2-enedioate (R06897, EC 4.2.1.-). Catalysed by 2-oxo-hept-3-ene-1,7-dioate hydratase: hpaH (M3M28_01520).
* 2,4-Dihydroxyhept-2-enedioate => Succinate semialdehyde. Succinate semialdehyde + Pyruvate <=> 2,4-Dihydroxyhept-2-enedioate (R01647, EC 4.1.2.52). Catalysed by 4-hydroxy-2-oxoheptanedioate aldolase: M3M28_01515, M3M28_02225.
* Succinate semialdehyde => Succinate. Succinate semialdehyde + NAD+ + H2O <=> Succinate + NADH + H+ (R00713, EC 1.2.1.16). Catalysed by succinate-semialdehyde dehydrogenase / glutarate-semialdehyde dehydrogenase: M3M28_12615, M3M28_00915, M3M28_01800, M3M28_04035.
* Succinate semialdehyde => Succinate. Succinate semialdehyde + NADP+ + H2O <=> Succinate + NADPH + H+ (R00714, EC 1.2.1.16, 1.2.1.79). Catalysed by succinate-semialdehyde dehydrogenase / glutarate-semialdehyde dehydrogenase: M3M28_12615, M3M28_00915, M3M28_01800, M3M28_04035.
* 2-Oxohept-3-enedioate => 2,4-Dihydroxyhept-2-enedioate. 2-Oxohept-3-enedioate + H2O <=> 2,4-Dihydroxyhept-2-enedioate (R04132, EC 4.2.1.-). Catalysed by 2-oxo-hept-3-ene-1,7-dioate hydratase: hpaH.
* Dopamine => 3,4-Dihydroxyphenylacetaldehyde. Dopamine + H2O + Oxygen <=> 3,4-Dihydroxyphenylacetaldehyde + Ammonia + Hydrogen peroxide (R04300, EC 1.4.3.21, 1.4.3.-). Catalysed by primary-amine oxidase: M3M28_01565; tyramine oxidase subunit B: M3M28_09390, M3M28_01650.
* 3-Hydroxyphenylacetate => 3,4-Dihydroxyphenylacetate. 3-Hydroxyphenylacetate + Oxygen + NADH + H+ <=> 3,4-Dihydroxyphenylacetate + NAD+ + H2O (R03299, EC 1.14.14.9). Catalysed by flavin reductase (NADH): M3M28_12500.
* 3,4-Dihydroxyphenylethyleneglycol <=> 3,4-Dihydroxymandelaldehyde. 3,4-Dihydroxyphenylethyleneglycol + NAD+ <=> 3,4-Dihydroxymandelaldehyde + NADH + H+ (R04880, EC 1.1.1.1). Catalysed by S-(hydroxymethyl)glutathione dehydrogenase / alcohol dehydrogenase: M3M28_09190, M3M28_02235; alcohol dehydrogenase, propanol-preferring: adhP (M3M28_06630), M3M28_02355.
